MapMan bin: Chromatin organisation > post-translational histone modification > histone acetylation > NuA4 histone acetyltransferase complex > Piccolo module > component EPL1
Species: Tarenaya hassleriana
Database: MapMan bin assignment (PLAZA 5.0)
Identifier: 12.3.1.1.1.1
Parent bin: Chromatin organisation > post-translational histone modification > histone acetylation > NuA4 histone acetyltransferase complex > Piccolo module

Genes assigned to this bin (1):
- THA.LOC104808112
